# Phenylalanine metabolism - Staphylococcus felis
KEGG pathway sfq00360
Organism: Staphylococcus felis (Prokaryotes > Bacteria > Bacilli > Staphylococcus)
Genes are placed on KEGG's reference pathway by orthology. The organism may not use every step.
Only part of this genome's gene assignments is listed here.
Class: Metabolism > Amino acid metabolism

[Reactions]
  trans-Cinnamate => cis-3-(3-Carboxyethenyl)-3,5-cyclohexadiene-1,2-diol. trans-Cinnamate + Oxygen + NADH + H+ <=> cis-3-(3-Carboxyethenyl)-3,5-cyclohexadiene-1,2-diol + NAD+ (R06783, EC 1.14.12.19). Catalysed by 3-phenylpropionate/trans-cinnamate dioxygenase ferredoxin reductase component: C7J90_03625.
  Phenylpropanoate => cis-3-(Carboxy-ethyl)-3,5-cyclo-hexadiene-1,2-diol. Phenylpropanoate + Oxygen + NADH + H+ <=> cis-3-(Carboxy-ethyl)-3,5-cyclo-hexadiene-1,2-diol + NAD+ (R06782, EC 1.14.12.19). Catalysed by 3-phenylpropionate/trans-cinnamate dioxygenase ferredoxin reductase component: C7J90_03625.
  Phenylpyruvate <=> L-Phenylalanine. L-Phenylalanine + 2-Oxoglutarate <=> Phenylpyruvate + L-Glutamate (R00694, EC 2.6.1.9). Catalysed by histidinol-phosphate aminotransferase: hisC (C7J90_01120), C7J90_04335.
  D-Phenylalanine <=> Phenylpyruvate. D-Phenylalanine + 2-Oxoglutarate <=> Phenylpyruvate + D-Glutamate (R01582, EC 2.6.1.21). Catalysed by D-alanine transaminase: dat (C7J90_10285).
